# Migut.F01149 targets

Organism: Mimulus guttatus
Source: PlantRegMap
Method: promoter scan with the factor's binding motif, no further support

Genes with the motif in their promoter (423):
Migut.A00033, Migut.A00052, Migut.A00077, Migut.A00078, Migut.A00175, Migut.A00197, Migut.A00354, Migut.A00439, Migut.A00561, Migut.A00563, Migut.A00573, Migut.A00582, Migut.A00591, Migut.A00634, Migut.A00635, Migut.A00636, Migut.A00658, Migut.A00695, Migut.A00772, Migut.A00782, Migut.A00849, Migut.A00859, Migut.A00895, Migut.A00927, Migut.A01009,
Migut.A01079, Migut.A01188, Migut.A01193, Migut.A01194, Migut.A01199, Migut.A01215, Migut.A01226, Migut.A01229, Migut.A01234, Migut.B00039, Migut.B00057, Migut.B00266, Migut.B00267, Migut.B00366, Migut.B00375, Migut.B00467, Migut.B00488, Migut.B00560, Migut.B00789, Migut.B00869, Migut.B00877, Migut.B00893, Migut.B00897, Migut.B00944, Migut.B00945,
Migut.B00946, Migut.B01072, Migut.B01133, Migut.B01137, Migut.B01238, Migut.B01260, Migut.B01383, Migut.B01490, Migut.B01566, Migut.B01660, Migut.B01736, Migut.B01737, Migut.C00059, Migut.C00079, Migut.C00156, Migut.C00299, Migut.C00301, Migut.C00360, Migut.C00549, Migut.C00620, Migut.C00702, Migut.C00756, Migut.C00776, Migut.C00897, Migut.C01025,
Migut.C01046, Migut.C01173, Migut.C01204, Migut.C01251, Migut.C01298, Migut.C01393, Migut.C01394, Migut.C01409, Migut.C01410, Migut.D00011, Migut.D00073, Migut.D00096, Migut.D00100, Migut.D00120, Migut.D00163, Migut.D00350, Migut.D00549, Migut.D00622, Migut.D00670, Migut.D00682, Migut.D00683, Migut.D00836, Migut.D00842, Migut.D00871, Migut.D00873,
Migut.D00919, Migut.D00920, Migut.D00990, Migut.D01026, Migut.D01028, Migut.D01246, Migut.D01481, Migut.D01527, Migut.D01529, Migut.D01551, Migut.D01577, Migut.D01691, Migut.D01784, Migut.D01795, Migut.D01815, Migut.D01890, Migut.D01979, Migut.D02039, Migut.D02044, Migut.D02150, Migut.D02243, Migut.D02279, Migut.D02388, Migut.D02435, Migut.D02479,
Migut.D02546, Migut.E00016, Migut.E00047, Migut.E00096, Migut.E00112, Migut.E00115, Migut.E00160, Migut.E00339, Migut.E00434, Migut.E00506, Migut.E00513, Migut.E00537, Migut.E00550, Migut.E00591, Migut.E00635, Migut.E00811, Migut.E00886, Migut.E00901, Migut.E00958, Migut.E01007, Migut.E01012, Migut.E01095, Migut.E01447, Migut.E01507, Migut.E01527,
Migut.E01660, Migut.E01695, Migut.E01727, Migut.E01739, Migut.E01749, Migut.E01806, Migut.F00089, Migut.F00215, Migut.F00228, Migut.F00374, Migut.F00409, Migut.F00428, Migut.F00458, Migut.F00524, Migut.F00682, Migut.F00797, Migut.F01064, Migut.F01068, Migut.F01105, Migut.F01136, Migut.F01176, Migut.F01276, Migut.F01347, Migut.F01382, Migut.F01422,
Migut.F01581, Migut.F01584, Migut.F01719, Migut.F01763, Migut.F01945, Migut.F02017, Migut.F02067, Migut.F02097, Migut.G00018, Migut.G00021, Migut.G00042, Migut.G00044, Migut.G00121, Migut.G00217, Migut.G00222, Migut.G00296, Migut.G00309, Migut.G00386, Migut.G00523, Migut.G00536, Migut.G00675, Migut.G00683, Migut.G00825, Migut.G00838, Migut.G00844,
Migut.G00890, Migut.G00893, Migut.G00896, Migut.G00936, Migut.G00945, Migut.G01005, Migut.G01045, Migut.G01073, Migut.G01154, Migut.G01255, Migut.H00008, Migut.H00032, Migut.H00044, Migut.H00048, Migut.H00279, Migut.H00373, Migut.H00669, Migut.H00677, Migut.H00832, Migut.H00908, Migut.H01018, Migut.H01071, Migut.H01083, Migut.H01101, Migut.H01155,
Migut.H01157, Migut.H01161, Migut.H01282, Migut.H01332, Migut.H01551, Migut.H01558, Migut.H01756, Migut.H01774, Migut.H01875, Migut.H02199, Migut.H02302, Migut.H02370, Migut.H02381, Migut.H02397, Migut.H02442, Migut.H02460, Migut.I00128, Migut.I00203, Migut.I00462, Migut.I00528, Migut.I00593, Migut.I00840, Migut.I00878, Migut.J00075, Migut.J00142,
Migut.J00266, Migut.J00268, Migut.J00390, Migut.J00398, Migut.J00400, Migut.J00404, Migut.J00479, Migut.J00584, Migut.J00655, Migut.J00688, Migut.J00750, Migut.J00823, Migut.J00961, Migut.J01072, Migut.J01162, Migut.J01252, Migut.J01347, Migut.J01400, Migut.J01461, Migut.J01563, Migut.J01611, Migut.J01794, Migut.J01802, Migut.K00068, Migut.K00098,
Migut.K00314, Migut.K00364, Migut.K00397, Migut.K00510, Migut.K00528, Migut.K00580, Migut.K00599, Migut.K00600, Migut.K00796, Migut.K00809, Migut.K00897, Migut.K00911, Migut.K00953, Migut.K00973, Migut.K01042, Migut.K01098, Migut.K01100, Migut.K01150, Migut.K01232, Migut.K01396, Migut.L00048, Migut.L00080, Migut.L00086, Migut.L00294, Migut.L00420,
Migut.L00438, Migut.L00479, Migut.L00537, Migut.L00552, Migut.L00690, Migut.L00704, Migut.L01059, Migut.L01060, Migut.L01079, Migut.L01118, Migut.L01429, Migut.L01529, Migut.L01692, Migut.L01712, Migut.L01713, Migut.L01855, Migut.L01866, Migut.L01927, Migut.L01950, Migut.M00091, Migut.M00096, Migut.M00181, Migut.M00183, Migut.M00242, Migut.M00245,
Migut.M00247, Migut.M00250, Migut.M00327, Migut.M00332, Migut.M00428, Migut.M00444, Migut.M00454, Migut.M00470, Migut.M00472, Migut.M00477, Migut.M00637, Migut.M00653, Migut.M00679, Migut.M00865, Migut.M00942, Migut.M00958, Migut.M00962, Migut.M01062, Migut.M01072, Migut.M01128, Migut.M01176, Migut.M01267, Migut.M01339, Migut.M01346, Migut.M01394,
Migut.M01481, Migut.M01554, Migut.M01635, Migut.M01646, Migut.M01715, Migut.M01723, Migut.M01750, Migut.M01756, Migut.M01757, Migut.M01856, Migut.M01866, Migut.M01885, Migut.M01998, Migut.N00032, Migut.N00160, Migut.N00234, Migut.N00381, Migut.N00382, Migut.N00641, Migut.N00650, Migut.N00680, Migut.N00686, Migut.N00742, Migut.N00877, Migut.N01000,
Migut.N01083, Migut.N01195, Migut.N01248, Migut.N01426, Migut.N01466, Migut.N01572, Migut.N01719, Migut.N01739, Migut.N01808, Migut.N01823, Migut.N01890, Migut.N01950, Migut.N02098, Migut.N02156, Migut.N02425, Migut.N02453, Migut.N02573, Migut.N02624, Migut.N02746, Migut.N02747, Migut.N02893, Migut.N02955, Migut.N03050, Migut.N03139, Migut.N03141,
Migut.N03193, Migut.N03204, Migut.N03305, Migut.N03360, Migut.N03361, Migut.N03367, Migut.N03368, Migut.O00008, Migut.O00027, Migut.O00171, Migut.O00179, Migut.O00245, Migut.O00300, Migut.O00344, Migut.O00451, Migut.O00588, Migut.O00667, Migut.O00712, Migut.O00723, Migut.O00767, Migut.O00805, Migut.O00807, Migut.O00951
